# RNA processing > organelle machinery > RNA modification > C-to-U RNA editing > PPR-type RNA editing factor activities > RNA editing factor (AEF1)

Organism: Carica papaya
Source: MapMan bin assignment (PLAZA 5.0)

Genes assigned to this bin (1):
- Cpa.g.sc8.267

Identifier: 16.11.3.3.4.43
Parent bin: RNA processing > organelle machinery > RNA modification > C-to-U RNA editing > PPR-type RNA editing factor activities
